MapMan bin: Polyamine metabolism > polyamine degradation
Species: Sorghum bicolor
Database: MapMan bin assignment (PLAZA 5.0)
Identifier: 8.5
Parent bin: Polyamine metabolism
Child terms with annotated genes: Polyamine metabolism > polyamine degradation > copper-containing amine oxidase (CuAO) (4); Polyamine metabolism > polyamine degradation > FAD-dependent polyamine oxidase activities (6)

Polyamine metabolism > polyamine degradation > copper-containing amine oxidase (CuAO) (4):
LOC8068603, LOC8081828, LOC8056374, LOC8069427

Polyamine metabolism > polyamine degradation > FAD-dependent polyamine oxidase activities (6):
LOC110429801 LOC8059172 LOC8074727 LOC8082588 LOC8082590 LOC8085037
